EMBL GEMs Arenimonas composti TR7 09 DSM 18010: PHAs Metabolism
Organism: Arenimonas composti TR7 09 DSM 18010
10 reactions and 1 gene.
The model file names no subsystems; reactions are grouped by the subsystem or pathway that their identifiers have in BiGG, VMH, KEGG or MetaCyc, so a group may be only a fragment of its pathway.

reaction | equation | compartment | EC | gene rule | PMID
3 Hydroxyacyl ACPCoA Transacylase | (R)-3-Hydroxydecanoyl-[acyl-carrier protein] + CoA <=> Acyl carrier protein + (R)-Hydroxydecanoyl-CoA | cytosol | - | - | -
3 Hydroxyacyl ACPCoA Transacylase | (R)-3-Hydroxydodecanoyl-[acyl-carrier protein] + CoA <=> Acyl carrier protein + (R)-3-Hydroxydodecanoyl-CoA | cytosol | - | - | -
3 Hydroxyacyl ACPCoA Transacylase | (R)-3-Hydroxytetradecanoyl-[acyl-carrier protein] + CoA <=> Acyl carrier protein + (R)-3-hydroxytetradecanoyl-coa | cytosol | - | - | -
3 Hydroxyacyl ACPCoA Transacylase | (R)-3-Hydroxyhexanoyl-[acyl-carrier protein] + CoA <=> Acyl carrier protein + (R)-Hydroxyhexanoyl-CoA | cytosol | - | - | -
3 Hydroxyacyl ACPCoA Transacylase | (R)-3-Hydroxyoctanoyl-[acyl-carrier protein] + CoA <=> Acyl carrier protein + (R)-Hydroxyoctanoyl-CoA | cytosol | - | - | -
3R  3 Hydroxyacyl CoANADP oxidoreductase | 3-Oxooctanoyl-CoA + H+ + NADPH <=> NADP+ + (R)-Hydroxyoctanoyl-CoA | cytosol | 1.1.1.36 | WP_026817669.1 | -
3R  3 Hydroxyacyl CoANADP oxidoreductase | 3-Oxohexanoyl-CoA + H+ + NADPH <=> NADP+ + (R)-Hydroxyhexanoyl-CoA | cytosol | 1.1.1.36 | WP_026817669.1 | -
3R  3 Hydroxyacyl CoANADP oxidoreductase | 3-Oxotetradecanoyl-CoA + H+ + NADPH <=> NADP+ + (R)-3-hydroxytetradecanoyl-coa | cytosol | 1.1.1.36 | WP_026817669.1 | -
R  Hydroxyacyl CoANADP oxidoreductase | 3-Oxododecanoyl-CoA + H+ + NADPH <=> NADP+ + (R)-3-Hydroxydodecanoyl-CoA | cytosol | - | WP_026817669.1 | -
3R  3 Hydroxyacyl CoANADP oxidoreductase | 3-Oxodecanoyl-CoA + H+ + NADPH <=> NADP+ + (R)-Hydroxydecanoyl-CoA | cytosol | 1.1.1.36 | WP_026817669.1 | -